Organism: Paracoccus tibetensis. Proteins placed by automatic annotation (unreviewed entries).

Sub-pathway: 2-hydroxy-3-oxobutyl phosphate from D-ribulose 5-phosphate
Step 1 of 1: 3,4-dihydroxy-2-butanone-4-phosphate synthase (EC 4.1.99.12). Genes: ribB (SAMN05660710_03773, A0A1G5K8I0)
  D-ribulose 5-phosphate = (2S)-2-hydroxy-3-oxobutyl phosphate + formate + H(+) [RHEA:18457]

Sub-pathway: 5-amino-6-(D-ribitylamino)uracil from GTP
Step 1 of 4: GTP cyclohydrolase II (EC 3.5.4.25). Genes: ribA (SAMN05660710_00932, A0A1G5E450)
  GTP + 4 H2O = 2,5-diamino-6-hydroxy-4-(5-phosphoribosylamino)-pyrimidine + formate + 2 phosphate + 3 H(+) [RHEA:23704]
Step 2 of 4: diaminohydroxyphosphoribosylaminopyrimidine deaminase (EC 3.5.4.26); 5-amino-6-(5-phosphoribosylamino)uracil reductase (EC 1.1.1.193). Genes: SAMN05660710_03371 (A0A1G5JSL7)
  2,5-diamino-6-hydroxy-4-(5-phosphoribosylamino)-pyrimidine + H2O + H(+) = 5-amino-6-(5-phospho-D-ribosylamino)uracil + NH4(+) [RHEA:21868]
  5-amino-6-(5-phospho-D-ribitylamino)uracil + NADP(+) = 5-amino-6-(5-phospho-D-ribosylamino)uracil + NADPH + H(+) [RHEA:17845]

Sub-pathway: riboflavin from 2-hydroxy-3-oxobutyl phosphate and 5-amino-6-(D-ribitylamino)uracil
Step 1 of 2: 6,7-dimethyl-8-ribityllumazine synthase (EC 2.5.1.78). Genes: ribH (SAMN05660710_02965, A0A1G5J4C7), ribH (SAMN05660710_03772, A0A1G5K892)
  (2S)-2-hydroxy-3-oxobutyl phosphate + 5-amino-6-(D-ribitylamino)uracil = 6,7-dimethyl-8-(1-D-ribityl)lumazine + phosphate + 2 H2O + H(+) [RHEA:26152]

Pathway: riboflavin biosynthesis (cofactor biosynthesis) in Paracoccus tibetensis.
